calmodulin regulated calcium transport

Organism: Volvox carteri
Source: VcarteriCyc enzyme list, placed on PMN pathways by enzyme name (computationally predicted pathway/genome database)

Identifier: PWY-6188
Pathway class: Transport
References: PMID 10748247, 10948258, 9422775, 9009223

Summary (from the reference record of this pathway):
The Ca2+ pumps belong to a large superfamily called P-type ATPases. They are classified into type IIA and type IIB based on their localization in endoplasmic reticulum or plasma membrane [PMID 9422775]. The ER pumps have been described in the Ca2+ transport pathways [PMID 10748247]. This pathway describes the rarer plasma membrane type ATPases which differ from the animal homologs in their subcellular localization and their structure. The ATPases are calmodulin stimulated pumps [PMID 9009223].

Steps:
1. Ca2+ [in] + ATP [in] + H2O [in] => Ca2+ [out] + ADP [in] + phosphate [in] + H+ [in] (EC 7.2.2.10; TRANS-RXN-194; location: out to in, plasma membrane (sensu Fungi), vacuolar membrane, Golgi cisterna membrane, rough endoplasmic reticulum membrane)
   enzyme: plastid envelope ATPase, encoded by Vocar.0036s0059, Vocar.0003s0499, Vocar.0021s0128, Vocar.0013s0234, Vocar.0016s0299, Vocar.0033s0165, Vocar.0018s0150, Vocar.0073s0016

Genes (8): Vocar.0036s0059, Vocar.0003s0499, Vocar.0021s0128, Vocar.0013s0234, Vocar.0016s0299, Vocar.0033s0165, Vocar.0018s0150, Vocar.0073s0016
